Organism: Methylocapsa D3K7, genome GCF_029855125.1 (Alphaproteobacteria); 2 of 2 orthologous groups of one pathway present.

- AdhE, Succinate-semialdehyde dehydrogenase (COG1012; EC 1.2.1.16): QEV83_RS11355 (WP_280127850.1, 485 aa), QEV83_RS12355 (WP_280128029.1, 470 aa), QEV83_RS17665 (WP_280128968.1, 506 aa)
- PutA, Proline dehydrogenase (COG0506; EC 1.5.5.2): QEV83_RS00015 (WP_280129279.1, 1033 aa)

Pathway or system: Proline degradation.
